Organism: Streptomyces lydicus. Proteins placed by automatic annotation (unreviewed entries).

Other members. Genes: pafA (SL103_11310, A0A1D7VJ25)

Pathway: protein pupylation (protein modification) in Streptomyces lydicus.
